Organism: Fasciolopsis buskii. Proteins placed by automatic annotation (unreviewed entries).

Sub-pathway: protein N(6)-(lipoyl)lysine from octanoyl-[acyl-carrier-protein]
Step 2 of 2: lipoyl synthase (EC 2.8.1.8). Genes: FBUS_09175 (A0A8E0RP08)
  [[Fe-S] cluster scaffold protein carrying a second [4Fe-4S](2+) cluster] + N(6)-octanoyl-L-lysyl-[protein] + 2 oxidized [2Fe-2S]-[ferredoxin] + 2 S-adenosyl-L-methionine + 4 H(+) = [[Fe-S] cluster scaffold protein] + N(6)-[(R)-dihydrolipoyl]-L-lysyl-[protein] + 4 Fe(3+) + 2 hydrogen sulfide + 2 5'-deoxyadenosine + 2 L-methionine + 2 reduced [2Fe-2S]-[ferredoxin] [RHEA:16585]

Pathway: protein lipoylation via endogenous pathway (protein modification) in Fasciolopsis buskii.
